Coenzymes and prosthetic groups in Niabella aurantiaca DSM 17617
Subsystem of EMBL GEMs Niabella aurantiaca DSM 17617, a genome-scale metabolic model of Niabella aurantiaca DSM 17617. It holds 3 reactions and 2 genes.
The model file names no subsystems; reactions are grouped by the subsystem or pathway that their identifiers have in BiGG, VMH, KEGG or MetaCyc, so a group may be only a fragment of its pathway.

- 2 S-Adenosyl-L-methionine + Uroporphyrinogen III -> 2 S-Adenosyl-L-homocysteine + 2 H+ + Dihydrosirohydrochlorin in the cytosol. Uroporphyrinogen methyltransferase (EC 2.1.1.107), encoded by WP_018630623.1.
- NAD+ + Dihydrosirohydrochlorin -> H+ + NADH + Sirohydrochlorin in the cytosol. Sirohydrochlorin dehydrogenase  NAD (EC 1.3.1.76), encoded by WP_018630619.1.
- Fe2+ + Sirohydrochlorin -> 2 H+ + Siroheme in the cytosol. Sirohydrochlorin ferrochetalase (EC 4.99.1.4), no gene assigned.